Pathway: Porphyrin metabolism - Bathycoccus prasinos
KEGG pathway bpg00860
Organism: Bathycoccus prasinos (Eukaryotes > Plants > Green algae > Mamiellophyceae)
The steps and any description are KEGG's general ones. This genome's genes are matched to them by orthology.
Class: Metabolism > Metabolism of cofactors and vitamins

Heme biosynthesis, plants and bacteria, glutamate => heme (module M00121, complete in this genome)
1) L-Glutamate => L-Glutamyl-tRNA(Glu). tRNA(Glu) + L-Glutamate + ATP <=> L-Glutamyl-tRNA(Glu) + Diphosphate + AMP (R05578, EC 6.1.1.17). Catalysed by glutamyl-tRNA synthetase: Bathy01g03590, Bathy05g03640.
2) L-Glutamyl-tRNA(Glu) => (S)-4-Amino-5-oxopentanoate. L-Glutamyl-tRNA(Glu) + NADPH + H+ <=> (S)-4-Amino-5-oxopentanoate + tRNA(Glu) + NADP+ (R04109, EC 1.2.1.70). Catalysed by glutamyl-tRNA reductase: Bathy13g02850.
3) (S)-4-Amino-5-oxopentanoate => 5-Aminolevulinate. 5-Aminolevulinate <=> (S)-4-Amino-5-oxopentanoate (R02272, EC 5.4.3.8). Catalysed by glutamate-1-semialdehyde 2,1-aminomutase: Bathy15g00080.
4) 5-Aminolevulinate => Porphobilinogen. 2 5-Aminolevulinate <=> Porphobilinogen + 2 H2O (R00036, EC 4.2.1.24). Catalysed by porphobilinogen synthase: Bathy01g02350.
5) Porphobilinogen => Hydroxymethylbilane. 4 Porphobilinogen + H2O <=> Hydroxymethylbilane + 4 Ammonia (R00084, EC 2.5.1.61). Catalysed by hydroxymethylbilane synthase: Bathy14g01900.
6) Hydroxymethylbilane => Uroporphyrinogen III. Hydroxymethylbilane <=> Uroporphyrinogen III + H2O (R03165, EC 4.2.1.75). Catalysed by uroporphyrinogen-III synthase: Bathy07g03780.
7) Uroporphyrinogen III => Coproporphyrinogen III. Uroporphyrinogen III <=> Coproporphyrinogen III + 4 CO2 (R03197, EC 4.1.1.37). Catalysed by uroporphyrinogen decarboxylase: Bathy03g01110, Bathy06g01930, Bathy07g02300.
8) Coproporphyrinogen III => Protoporphyrinogen IX. Coproporphyrinogen III + Oxygen <=> Protoporphyrinogen IX + 2 CO2 + 2 H2O (R03220, EC 1.3.3.3). Catalysed by coproporphyrinogen III oxidase: Bathy09g00170, Bathy09g03310.
9) Protoporphyrinogen IX => Protoporphyrin. Protoporphyrinogen IX + 3 Oxygen <=> Protoporphyrin + 3 Hydrogen peroxide (R03222, EC 1.3.3.4). Catalysed by protoporphyrinogen/coproporphyrinogen III oxidase: Bathy05g03760.
10) Protoporphyrin => Heme. Protoporphyrin + Fe2+ <=> Heme + 2 H+ (R00310, EC 4.98.1.1). Catalysed by protoporphyrin/coproporphyrin ferrochelatase: Bathy13g01310.

Heme biosynthesis, bacteria, glutamyl-tRNA => coproporphyrin III => heme (module M00926, partly present)
1) L-Glutamyl-tRNA(Glu) => (S)-4-Amino-5-oxopentanoate. Reaction R04109 (Bathy13g02850), as in step 2 of module M00121.
2) (S)-4-Amino-5-oxopentanoate => 5-Aminolevulinate. Reaction R02272 (Bathy15g00080), as in step 3 of module M00121.
3) 5-Aminolevulinate => Porphobilinogen. Reaction R00036 (Bathy01g02350), as in step 4 of module M00121.
4) Porphobilinogen => Hydroxymethylbilane. Reaction R00084 (Bathy14g01900), as in step 5 of module M00121.
5) Hydroxymethylbilane => Uroporphyrinogen III. Reaction R03165 (Bathy07g03780), as in step 6 of module M00121.
6) Uroporphyrinogen III => Coproporphyrinogen III. Reaction R03197 (Bathy03g01110, Bathy06g01930, Bathy07g02300), as in step 7 of module M00121.
7) Coproporphyrinogen III => Coproporphyrin III. Coproporphyrinogen III + 3 Oxygen <=> Coproporphyrin III + 3 Hydrogen peroxide (R04178, EC 1.3.3.15). Catalysed by protoporphyrinogen/coproporphyrinogen III oxidase: Bathy05g03760.
8) Coproporphyrin III => Fe-coproporphyrin III. Fe-coproporphyrin III + 2 H+ <=> Coproporphyrin III + Fe2+ (R11329, EC 4.99.1.9). Catalysed by protoporphyrin/coproporphyrin ferrochelatase: Bathy13g01310.
9) Fe-coproporphyrin III => Heme. Reaction R11522. No gene is listed for this step.

Siroheme biosynthesis, glutamyl-tRNA => siroheme (module M00846, partly present)
1) L-Glutamyl-tRNA(Glu) => (S)-4-Amino-5-oxopentanoate. Reaction R04109 (Bathy13g02850), as in step 2 of module M00121.
2) (S)-4-Amino-5-oxopentanoate => 5-Aminolevulinate. Reaction R02272 (Bathy15g00080), as in step 3 of module M00121.
3) 5-Aminolevulinate => Porphobilinogen. Reaction R00036 (Bathy01g02350), as in step 4 of module M00121.
4) Porphobilinogen => Hydroxymethylbilane. Reaction R00084 (Bathy14g01900), as in step 5 of module M00121.
5) Hydroxymethylbilane => Uroporphyrinogen III. Reaction R03165 (Bathy07g03780), as in step 6 of module M00121.
6) Uroporphyrinogen III => Precorrin 2. 2 S-Adenosyl-L-methionine + Uroporphyrinogen III <=> 2 S-Adenosyl-L-homocysteine + Precorrin 2 (R03194, EC 2.1.1.107). Catalysed by uroporphyrin-III C-methyltransferase: Bathy04g04900.
7) Precorrin 2 => Sirohydrochlorin. Reaction R03947. No gene is listed for this step.
8) Sirohydrochlorin => Siroheme. Siroheme + 2 H+ <=> Fe2+ + Sirohydrochlorin (R02864, EC 4.99.1.4). Catalysed by sirohydrochlorin ferrochelatase: Bathy16g01130.

Further reactions
Cob(II)yrinate a,c diamide => Adenosyl cobyrinate a,c diamide. 2 ATP + 2 Cob(II)yrinate a,c diamide + [Reduced NADPH---hemoprotein reductase] <=> 2 Triphosphate + 2 Adenosyl cobyrinate a,c diamide + [Oxidized NADPH---hemoprotein reductase] (R12184, EC 2.5.1.17). Catalysed by cob(I)alamin adenosyltransferase: Bathy12g03370.
Cob(I)yrinate a,c diamide => Adenosyl cobyrinate a,c diamide. Cob(I)yrinate a,c diamide + ATP <=> Adenosyl cobyrinate a,c diamide + Triphosphate (R05220, EC 2.5.1.17). Catalysed by cob(I)alamin adenosyltransferase: Bathy12g03370.
Uroporphyrinogen I => Coproporphyrinogen I. Uroporphyrinogen I <=> Coproporphyrinogen I + 4 CO2 (R04972, EC 4.1.1.37). Catalysed by uroporphyrinogen decarboxylase: Bathy03g01110, Bathy06g01930, Bathy07g02300.
Protoporphyrin => Magnesium protoporphyrin. ATP + Protoporphyrin + Magnesium cation + H2O <=> ADP + Orthophosphate + Magnesium protoporphyrin + 2 H+ (R03877, EC 6.6.1.1). Catalysed by magnesium chelatase subunit H: Bathy03g01070, Bathy06g04280; magnesium chelatase subunit D: Bathy03g05660; magnesium chelatase subunit I: chlI (Bathy14g01650), Bathy15g01790.
Magnesium protoporphyrin => Magnesium protoporphyrin monomethyl ester. S-Adenosyl-L-methionine + Magnesium protoporphyrin <=> S-Adenosyl-L-homocysteine + Magnesium protoporphyrin monomethyl ester (R04237, EC 2.1.1.11). Catalysed by magnesium-protoporphyrin O-methyltransferase: Bathy02g03070.
Magnesium protoporphyrin monomethyl ester => 13(1)-Hydroxy-magnesium-protoporphyrin IX 13-monomethyl ester. Magnesium protoporphyrin monomethyl ester + NADPH + H+ + Oxygen <=> 13(1)-Hydroxy-magnesium-protoporphyrin IX 13-monomethyl ester + NADP+ + H2O (R06265, EC 1.14.13.81). Catalysed by magnesium-protoporphyrin IX monomethyl ester (oxidative) cyclase: Bathy08g00340.
13(1)-Hydroxy-magnesium-protoporphyrin IX 13-monomethyl ester => 13(1)-Oxo-magnesium-protoporphyrin IX 13-monomethyl ester. 13(1)-Hydroxy-magnesium-protoporphyrin IX 13-monomethyl ester + NADPH + H+ + Oxygen <=> 13(1)-Oxo-magnesium-protoporphyrin IX 13-monomethyl ester + NADP+ + 2 H2O (R06266, EC 1.14.13.81). Catalysed by magnesium-protoporphyrin IX monomethyl ester (oxidative) cyclase: Bathy08g00340.
13(1)-Oxo-magnesium-protoporphyrin IX 13-monomethyl ester => Divinylprotochlorophyllide. 13(1)-Oxo-magnesium-protoporphyrin IX 13-monomethyl ester + NADPH + H+ + Oxygen <=> Divinylprotochlorophyllide + NADP+ + 2 H2O (R06267, EC 1.14.13.81). Catalysed by magnesium-protoporphyrin IX monomethyl ester (oxidative) cyclase: Bathy08g00340.
Protochlorophyllide => Chlorophyllide. Chlorophyllide + NADP+ <=> Protochlorophyllide + NADPH + H+ (R03845, EC 1.3.1.33). Catalysed by protochlorophyllide reductase: Bathy02g03930, Bathy03g00310.
Chlorophyllide => Chlorophyll a. Chlorophyllide + Phytyl diphosphate <=> Chlorophyll a + Diphosphate (R06284, EC 2.5.1.62). Catalysed by chlorophyll/bacteriochlorophyll a synthase: Bathy04g01050.
Chlorophyllide => 7(1)-Hydroxychlorophyllide a. Chlorophyllide + Oxygen + NADPH + H+ <=> 7(1)-Hydroxychlorophyllide a + H2O + NADP+ (R08203, EC 1.14.13.122). Catalysed by chlorophyllide a oxygenase: Bathy02g03200, Bathy07g03400.
7(1)-Hydroxychlorophyllide a => Chlorophyllide b. 7(1)-Hydroxychlorophyllide a + Oxygen + NADPH + H+ <=> Chlorophyllide b + 2 H2O + NADP+ (R08204, EC 1.14.13.122). Catalysed by chlorophyllide a oxygenase: Bathy02g03200, Bathy07g03400.
Chlorophyllide b => 7(1)-Hydroxychlorophyllide a. 7(1)-Hydroxychlorophyllide a + NAD+ <=> Chlorophyllide b + NADH + H+ (R08914, EC 1.1.1.294). Catalysed by chlorophyll(ide) b reductase: Bathy08g01370.
Chlorophyllide => Pheophorbide a. Chlorophyllide + 2 H+ <=> Pheophorbide a + Magnesium cation (R09033, EC 4.99.1.10). Catalysed by magnesium dechelatase: Bathy17g02020.
Bacteriochlorophyllide b => Geranylgeranyl bacteriochlorophyllide b. Bacteriochlorophyllide b + Geranylgeranyl diphosphate <=> Geranylgeranyl bacteriochlorophyllide b + Diphosphate (R11517, EC 2.5.1.133). Catalysed by chlorophyll/bacteriochlorophyll a synthase: Bathy04g01050.
Geranylgeranyl bacteriochlorophyllide b => Bacteriochlorophyll b. Geranylgeranyl bacteriochlorophyllide b + 3 NADPH + 3 H+ <=> Bacteriochlorophyll b + 3 NADP+ (R11518, EC 1.3.1.111). Catalysed by geranylgeranyl diphosphate/geranylgeranyl-bacteriochlorophyllide a reductase: Bathy14g02760.
Bacteriochlorophyllide a => Geranylgeranyl bacteriochlorophyllide a. Geranylgeranyl diphosphate + Bacteriochlorophyllide a <=> Geranylgeranyl bacteriochlorophyllide a + Diphosphate (R11514, EC 2.5.1.133). Catalysed by chlorophyll/bacteriochlorophyll a synthase: Bathy04g01050.
Geranylgeranyl bacteriochlorophyllide a => Bacteriochlorophyll a. Bacteriochlorophyll a + 3 NADP+ <=> Geranylgeranyl bacteriochlorophyllide a + 3 NADPH + 3 H+ (R11226, EC 1.3.1.111). Catalysed by geranylgeranyl diphosphate/geranylgeranyl-bacteriochlorophyllide a reductase: Bathy14g02760.
Chlorophyllide b => 7(1)-Hydroxychlorophyllide a. 7(1)-Hydroxychlorophyllide a + NADP+ <=> Chlorophyllide b + NADPH + H+ (R08915, EC 1.1.1.294). Catalysed by chlorophyll(ide) b reductase: Bathy08g01370.
Chlorophyllide b => Chlorophyll b. Chlorophyllide b + Phytyl diphosphate <=> Chlorophyll b + Diphosphate (R09067, EC 2.5.1.62). Catalysed by chlorophyll/bacteriochlorophyll a synthase: Bathy04g01050.
Chlorophyll b => 7(1)-Hydroxychlorophyll a. 7(1)-Hydroxychlorophyll a + NAD+ <=> Chlorophyll b + NADH + H+ (R09069, EC 1.1.1.294). Catalysed by chlorophyll(ide) b reductase: Bathy08g01370.
Chlorophyll a => Pheophytin a. Chlorophyll a + 2 H+ <=> Pheophytin a + Magnesium cation (R08584, EC 4.99.1.10). Catalysed by magnesium dechelatase: Bathy17g02020.
Chlorophyll b => 7(1)-Hydroxychlorophyll a. 7(1)-Hydroxychlorophyll a + NADP+ <=> Chlorophyll b + NADPH + H+ (R09070, EC 1.1.1.294). Catalysed by chlorophyll(ide) b reductase: Bathy08g01370.
Divinylprotochlorophyllide => Divinyl chlorophyllide a. Divinyl chlorophyllide a + NADP+ <=> Divinylprotochlorophyllide + NADPH + H+ (R06286, EC 1.3.1.33). Catalysed by protochlorophyllide reductase: Bathy02g03930, Bathy03g00310.
Divinyl chlorophyllide a => Chlorophyllide. Divinyl chlorophyllide a + NADPH + H+ <=> Chlorophyllide + NADP+ (R06272, EC 1.3.1.75). Catalysed by divinyl chlorophyllide a 8-vinyl-reductase: Bathy02g01050.
Divinylprotochlorophyllide => Protochlorophyllide. Divinylprotochlorophyllide + NADPH + H+ <=> Protochlorophyllide + NADP+ (R06896, EC 1.3.1.75). Catalysed by divinyl chlorophyllide a 8-vinyl-reductase: Bathy02g01050.
Fe2+ => Fe3+. Oxygen + 4 Fe2+ + 4 H+ <=> 4 Fe3+ + 2 H2O (R00078, EC 1.16.3.1). Catalysed by ferritin heavy chain: Bathy14g03230; frataxin: Bathy08g03350.
Heme => Cytochrome c. Cytochrome c <=> Apocytochrome c + Heme (R02480, EC 4.4.1.17). Catalysed by cytochrome c heme-lyase: Bathy06g00700, Bathy06g03560.
Heme => Heme O. Heme + H2O + trans,trans-Farnesyl diphosphate <=> Heme O + Diphosphate (R07411, EC 2.5.1.141). Catalysed by heme o synthase: Bathy08g04550.
Heme O => Heme A. Heme O + H2O + 2 Acceptor <=> Heme A + 2 Reduced acceptor (R07412, EC 1.17.99.9). Catalysed by heme a synthase: Bathy12g01140.
Heme => Biliverdin + Fe2+. Heme + 6 Reduced ferredoxin + 3 Oxygen + 6 H+ <=> Biliverdin + Fe2+ + CO + 6 Oxidized ferredoxin + 3 H2O (R11579, EC 1.14.15.20). Catalysed by heme oxygenase (biliverdin-producing, ferredoxin): Bathy09g00140.
Cob(I)alamin => Cobamide coenzyme. ATP + Cob(I)alamin <=> Triphosphate + Cobamide coenzyme (R01492, EC 2.5.1.17). Catalysed by cob(I)alamin adenosyltransferase: Bathy12g03370.
Cobinamide => Adenosyl cobinamide. ATP + Cobinamide <=> Triphosphate + Adenosyl cobinamide (R07268, EC 2.5.1.17). Catalysed by cob(I)alamin adenosyltransferase: Bathy12g03370.

Other genes on the map
[EC:6.6.1.1]

Modules complete in this genome
Heme biosynthesis, plants and bacteria, glutamate => heme (M00121)
